UDP-β-L-arabinose biosynthesis I (from UDP-α-D-xylose)

Organism: Cucumis melo
Source: MuskmelonCyc enzyme list, placed on PMN pathways by enzyme name (computationally predicted pathway/genome database)

Identifier: PWY-63
Synonyms: UDP-L-arabinose biosynthesis (de novo synthesis); UDP-L-arabinose biosynthesis I (from UDP-xylose)
Pathway class: UDP-sugar Biosynthesis
Part of: UDP-sugars interconversion
Linked pathways: UDP-α-D-xylose -> UDP-α-D-xylose biosynthesis
Evidence in the reference record: computational

Summary (from the reference record of this pathway):
General Information: L-Arabinose, the 4-epimer of D-xylose, is a monosaccharide found primarily in plants. It is mainly present in cell wall polymers such as pectic (rhamnogalacturonan I, rhamnogalacturonan II) and hemicellulosic (xylan, xyloglucan) components, as well as in the glycosyl-moieties of proteins such as arabinogalactan proteins and extensions [PMID 10517829, 10640355]. Although little is known of the incorporation of arabinose into these polymers or the contribution of the arabinosyl-substituents to the functions of the wall polymers, it has been demonstrated that arabinose-containing polymers are derived from UDP-L-arabinose, the activated sugar used by arabinosyltransferases. The formation of UDP-L-arabinose occurs via two routes: a) the de novo synthesis route (this pathway) involves the epimerisation of UDP-D-xylose by a UDP-D-xylose 4-epimerase, and b) a salvage pathway leading to the formation of UDP-L-arabinose from free arabinose (UDP-β-L-arabinose biosynthesis II (from β-L-arabinose)). Key Notes on the Enzymes: Few UDP-D-xylose 4-epimerases have been described in the literature although this enzymatic activity has been described for several plants [PMID 192218, 192219, 13821949, 5483919]. One has been purified from wheat germ extract. When the enzymatic activity of this enzyme was tested, the reversible conversion of UDP-L-arabinose (UDP-L-Ara) to UDP-D-xylose (UDP-D-Xyl) was achieved with an equilibrium constant of 1.25 [PMID 5483919]. More recently, the Arabidopsis thaliana MUR4 mutant was described which was shown to be affected in its ability to epimerize UDP-D-Xyl to UDP-L-Ara [PMID 10517829, 12566589]. Although the MUR4 protein was expressed in transgenic yeast cells and shown to possess UDP-D-xylose 4-epimerase activity, the corresponding enzyme has not yet been fully purified. Important Note: In cell wall the majority of arabinose is in a furanose, not pyranose, configuration.

Reaction steps:
1. UDP-α-D-xylose <=> UDP-β-L-arabinopyranose (EC 5.1.3.5; UDP-ARABINOSE-4-EPIMERASE-RXN)
   enzyme: UDP-xylose 4-epimerase, encoded by MELO3C007043.2, MELO3C005640.2, MELO3C021813.2, MELO3C031986.2

Genes (4): MELO3C007043.2, MELO3C005640.2, MELO3C021813.2, MELO3C031986.2
